XMP biosynthesis via de novo pathway in Bradyrhizobium huanghuaihaiense

Class: Purine metabolism. Proteins placed by automatic annotation (unreviewed entries).

Sub-pathway: XMP from IMP
Step 1 of 1: IMP dehydrogenase (EC 1.1.1.205). Genes: guaB (IQ16_02557, A0A562RSD8)
  IMP + NAD(+) + H2O = XMP + NADH + H(+) [RHEA:11708]
